L-valine biosynthesis in Candida tropicalis MYA-3404

Class: Amino-acid biosynthesis. Proteins placed by automatic annotation (unreviewed entries).

Sub-pathway: L-valine from pyruvate
Step 1 of 4: acetolactate synthase (EC 2.2.1.6). Genes: CTRG_02411 (C5MA99)
  2 pyruvate + H(+) = (2S)-2-acetolactate + CO2 [RHEA:25249]
Step 2 of 4: ketol-acid reductoisomerase (NADP(+)) (EC 1.1.1.86); ketol-acid reductoisomerase [NAD(P)(+)] (EC 1.1.1.383). Genes: CTRG_02949 (C5M977)
  (2R)-2,3-dihydroxy-3-methylbutanoate + NADP(+) = (2S)-2-acetolactate + NADPH + H(+) [RHEA:22068]
  (2R,3R)-2,3-dihydroxy-3-methylpentanoate + NADP(+) = (S)-2-ethyl-2-hydroxy-3-oxobutanoate + NADPH + H(+) [RHEA:13493]
Step 3 of 4: dihydroxy-acid dehydratase (EC 4.2.1.9). Genes: CTRG_06147 (C5MJA4)
  (2R,3R)-2,3-dihydroxy-3-methylpentanoate = (S)-3-methyl-2-oxopentanoate + H2O [RHEA:27694]
  (2R)-2,3-dihydroxy-3-methylbutanoate = 3-methyl-2-oxobutanoate + H2O [RHEA:24809]

Not placed at a step:
Other members. Genes: CTRG_00181 (C5M292)
